Cofactor and Prosthetic Group Biosynthesis in Caedibacter varicaedens
Subsystem of EMBL GEMs Caedibacter varicaedens, a genome-scale metabolic model of Caedibacter varicaedens. It holds 80 reactions and 47 genes.
The model file names no subsystems; reactions are grouped by the subsystem or pathway that their identifiers have in BiGG, VMH, KEGG or MetaCyc, so a group may be only a fragment of its pathway.

1. 4-aminobenzoate synthase (ADCL), EC 4.1.3.38
   4-amino-4-deoxychorismate -> 4-Aminobenzoate + H+ + Pyruvate  (cytosol)
   Genes: WP_062139020.1

2. Dihydropteroate synthase (DHPS2), EC 2.5.1.15
   4-Aminobenzoate + 6-hydroxymethyl-dihydropterin pyrophosphate -> Dihydropteroate + Diphosphate  (cytosol)
   Genes: WP_062139198.1

3. Dihydrofolate synthase (DHFS), EC 6.3.2.17
   ATP + Dihydropteroate + L-Glutamate -> ADP + 7,8-Dihydrofolate + H+ + Phosphate  (cytosol)
   Genes: WP_062139198.1 or WP_062139255.1

4. Dihydrofolate reductase (DHFR), EC 1.5.1.3
   7,8-Dihydrofolate + H+ + NADPH <-> NADP+ + 5,6,7,8-Tetrahydrofolate  (cytosol)
   Genes: WP_075262338.1

5. 1-deoxy-D-xylulose 5-phosphate synthase (DXPS), EC 2.2.1.7
   Glyceraldehyde 3-phosphate + H+ + Pyruvate -> CO2 + 1-deoxy-D-xylulose 5-phosphate  (cytosol)

6. 1-deoxy-D-xylulose reductoisomerase (DXPRIi), EC 1.1.1.267
   1-deoxy-D-xylulose 5-phosphate + H+ + NADPH -> 2-C-methyl-D-erythritol 4-phosphate + NADP+  (cytosol)

7. 2-C-methyl-D-erythritol 4-phosphate cytidylyltransferase (MEPCT), EC 2.7.7.60
   2-C-methyl-D-erythritol 4-phosphate + CTP + H+ -> 4-(cytidine 5'-diphospho)-2-C-methyl-D-erythritol + Diphosphate  (cytosol)

8. 4-(cytidine 5'-diphospho)-2-C-methyl-D-erythritol kinase (CDPMEK), EC 2.7.1.148
   4-(cytidine 5'-diphospho)-2-C-methyl-D-erythritol + ATP -> 2-phospho-4-(cytidine 5'-diphospho)-2-C-methyl-D-erythritol + ADP + H+  (cytosol)

9. 2-C-methyl-D-erythritol 2,4-cyclodiphosphate synthase (MECDPS), EC 4.6.1.12
   2-phospho-4-(cytidine 5'-diphospho)-2-C-methyl-D-erythritol -> 2-C-methyl-D-erythritol 2,4-cyclodiphosphate + CMP  (cytosol)

10. Biotin synthase (BTS3r), EC 2.8.1.6
   Dethiobiotin + 2 Sulfur <-> Biotin + Hydrogen sulfide  (cytosol)

11. 1,4-dihydroxy-2-napthoyl-CoA synthase (DHNCOAS)
   H+ + O-Succinylbenzoyl-CoA -> 1,4-dihydroxy-2-napthoyl-CoA + H2O  (cytosol)

12. 1,4-dihydroxy-2-napthoyl-CoA thioesterase (DHNCOAT)
   1,4-dihydroxy-2-napthoyl-CoA + H2O -> CoA + 1,4-Dihydroxy-2-naphthoate + H+  (cytosol)
   Genes: WP_062140099.1

13. 1,4-dihydroxy-2-naphthoate octaprenyltransferase (DHNAOT)
   1,4-Dihydroxy-2-naphthoate + All-trans-Octaprenyl diphosphate -> 2-Demethylmenaquinone 8 + CO2 + H+ + Diphosphate  (cytosol)

14. 1-hydroxy-2-methyl-2-(E)-butenyl 4-diphosphate reductase (dmpp) (DMPPS), EC 1.17.1.2
   H+ + 1-hydroxy-2-methyl-2-(E)-butenyl 4-diphosphate + NADH -> Dimethylallyl diphosphate + H2O + NAD+  (cytosol)
   Genes: WP_062141229.1

15. Dimethylallyltranstransferase (DMATT), EC 2.5.1.1
   Dimethylallyl diphosphate + Isopentenyl diphosphate -> Geranyl diphosphate + Diphosphate  (cytosol)
   Genes: WP_062140753.1

16. Geranyltranstransferase (GRTT), EC 2.5.1.10
   Geranyl diphosphate + Isopentenyl diphosphate -> Farnesyl diphosphate + Diphosphate  (cytosol)
   Genes: WP_062140753.1

17. Heme O synthase (HEMEOS), EC 2.5.1.-
   Farnesyl diphosphate + H2O + Protoheme -> Heme O + Diphosphate  (cytosol)
   Genes: WP_062141281.1

18. Octaprenyl pyrophosphate synthase (OCTDPS), EC 2.5.1.90
   Farnesyl diphosphate + 5 Isopentenyl diphosphate -> All-trans-Octaprenyl diphosphate + 5 Diphosphate  (cytosol)
   Genes: WP_062140753.1

19. Hydroxybenzoate octaprenyltransferase (HBZOPT), EC 2.5.1.39
   4-Hydroxybenzoate + All-trans-Octaprenyl diphosphate -> 3-Octaprenyl-4-hydroxybenzoate + Diphosphate  (cytosol)
   Genes: WP_062139630.1

20. Octaprenyl-hydroxybenzoate decarboxylase (OPHBDC), EC 4.1.1.98
   3-Octaprenyl-4-hydroxybenzoate + H+ -> 2-Octaprenylphenol + CO2  (cytosol)

21. 2-Octaprenylphenol hydroxylase (OPHHX)
   2-Octaprenylphenol + 0.5 O2 -> 2-Octaprenyl-6-hydroxyphenol  (cytosol)

22. Undecaprenyl diphosphate synthase (UDCPDPS), EC 2.5.1, 2.5.1.31, 2.5.1.
   Farnesyl diphosphate + 8 Isopentenyl diphosphate -> 8 Diphosphate + Undecaprenyl diphosphate  (cytosol)
   Genes: WP_062141260.1

23. Isopentenyl-diphosphate D-isomerase (IPDDI), EC 5.3.3.2
   Isopentenyl diphosphate <-> Dimethylallyl diphosphate  (cytosol)
   Genes: WP_062139011.1

24. FAD reductase (FADRx), EC 1.5.1.45
   FAD + H+ + NADH -> FADH2 + NAD+  (cytosol)
   Genes: WP_062141549.1

25. GDP diphosphokinase (GDPDPK), EC 2.7.6.5
   ATP + GDP -> AMP + H+ + Guanosine 3',5'-bis(diphosphate)  (cytosol)
   Genes: WP_062139393.1

26. Guanosine-3',5'-bis(diphosphate) 3'-diphosphatase (PPGPPDP), EC 3.1.7.2
   H2O + Guanosine 3',5'-bis(diphosphate) -> GDP + Diphosphate  (cytosol)
   Genes: WP_062139393.1 or WP_075262396.1

27. Gamma-glutamylcysteine synthetase (GLUCYS), EC 6.3.2.2
   ATP + L-Cysteine + L-Glutamate -> ADP + Gamma-L-Glutamyl-L-cysteine + H+ + Phosphate  (cytosol)

28. Glutathione synthetase (GTHS), EC 6.3.2.3
   ATP + Gamma-L-Glutamyl-L-cysteine + Glycine -> ADP + Reduced glutathione + H+ + Phosphate  (cytosol)
   Genes: WP_062139664.1

29. Glutathione oxidoreductase (GTHOr), EC 1.8.1.7
   Oxidized glutathione + H+ + NADPH <-> 2 Reduced glutathione + NADP+  (cytosol)

30. GTP cyclohydrolase I (GTPCI), EC 3.5.4.16
   GTP + H2O -> 2-Amino-4-hydroxy-6-(erythro-1,2,3-trihydroxypropyl)dihydropteridine triphosphate + Formate + H+  (cytosol)

31. Dihydroneopterin triphosphate pyrophosphatase (DNTPPA), EC 3.6.1.67
   2-Amino-4-hydroxy-6-(erythro-1,2,3-trihydroxypropyl)dihydropteridine triphosphate + H2O -> Dihydroneopterin monophosphate + H+ + Diphosphate  (cytosol)
   Genes: WP_062140047.1 or WP_062140735.1 or WP_062140940.1

32. Dihydroneopterin monophosphate dephosphorylase (DNMPPA), EC 3.6.1.-
   Dihydroneopterin monophosphate + H2O -> Dihydroneopterin + Phosphate  (cytosol)
   Genes: WP_062140735.1 or WP_062140940.1

33. Dihydroneopterin aldolase reversible (DHNPA2r), EC 4.1.2.25
   Dihydroneopterin <-> 6-hydroxymethyl dihydropterin + Glycolaldehyde  (cytosol)
   Genes: WP_062139196.1 or WP_062140794.1

34. 6-hydroxymethyl-dihydropterin pyrophosphokinase (HPPK2), EC 2.7.6.3
   6-hydroxymethyl dihydropterin + ATP -> 6-hydroxymethyl-dihydropterin pyrophosphate + AMP + H+  (cytosol)

35. GTP diphosphokinase (GTPDPK), EC 2.7.6.5
   ATP + GTP -> AMP + Guanosine 3'-diphosphate 5'-triphosphate + H+  (cytosol)
   Genes: WP_062139393.1

36. Guanosine 3'-diphosphate 5'-triphosphate 3'-diphosphatase (GDPTPDP), EC 3.1.7.2
   Guanosine 3'-diphosphate 5'-triphosphate + H2O -> GTP + Diphosphate  (cytosol)
   Genes: WP_062139393.1 or WP_075262396.1

37. Guanosine-5'-triphosphate,3'-diphosphate diphosphatase (GTPDPDP), EC 3.6.1.40
   Guanosine 3'-diphosphate 5'-triphosphate + H2O -> H+ + Phosphate + Guanosine 3',5'-bis(diphosphate)  (cytosol)
   Genes: WP_062140316.1

38. Hydroxyethylthiazole kinase (HETZK), EC 2.7.1.50
   4-Methyl-5-(2-hydroxyethyl)-thiazole + ATP -> 4-Methyl-5-(2-phosphoethyl)-thiazole + ADP + H+  (cytosol)
   Genes: WP_062141549.1

39. Thiamine-phosphate diphosphorylase (TMPPP), EC 2.5.1.3
   2-Methyl-4-amino-5-hydroxymethylpyrimidine diphosphate + 4-Methyl-5-(2-phosphoethyl)-thiazole + H+ -> Diphosphate + Thiamin monophosphate  (cytosol)

40. Thiamine-phosphate kinase (TMPK), EC 2.7.4.16
   ATP + Thiamin monophosphate -> ADP + Thiamine diphosphate  (cytosol)
   Genes: WP_062140604.1

41. Thiamin pyrophosphatase (TDP), EC 3.6.1.15
   H2O + Thiamine diphosphate -> H+ + Phosphate + Thiamin monophosphate  (cytosol)
   Genes: WP_062140707.1

42. Hydroxymethylpyrimidine kinase (ATP) (HMPK1), EC 2.7.1.49
   4-Amino-5-hydroxymethyl-2-methylpyrimidine + ATP -> 4-Amino-2-methyl-5-phosphomethylpyrimidine + ADP + H+  (cytosol)
   Genes: WP_062140602.1

43. Phosphomethylpyrimidine kinase (PMPK), EC 2.7.4.7
   4-Amino-2-methyl-5-phosphomethylpyrimidine + ATP -> 2-Methyl-4-amino-5-hydroxymethylpyrimidine diphosphate + ADP  (cytosol)
   Genes: WP_062140602.1

44. 2-Methyl-4-amino-5-hydroxymethylpyrimidine diphosphatase (2MAHMP)
   2-Methyl-4-amino-5-hydroxymethylpyrimidine diphosphate + H2O -> 4-Amino-2-methyl-5-phosphomethylpyrimidine + H+ + Phosphate  (cytosol)
   Genes: WP_062140707.1

45. 1-hydroxy-2-methyl-2-(E)-butenyl 4-diphosphate reductase (ipdp) (IPDPS), EC 1.17.1.2
   H+ + 1-hydroxy-2-methyl-2-(E)-butenyl 4-diphosphate + NADH -> H2O + Isopentenyl diphosphate + NAD+  (cytosol)
   Genes: WP_062141229.1

46. Lipoyl(octanoyl) transferase (LIPOCT)
   H+ + Octanoyl-ACP (n-C8:0ACP) -> Acyl carrier protein + Octanoate (protein bound)  (cytosol)
   Genes: WP_082168497.1

47. Lipoate synthase (LIPOS)
   [4Fe-4S] iron-sulfur cluster + 2 S-Adenosyl-L-methionine + H+ + NAD+ + Octanoate (protein bound) -> [2Fe-2S] iron-sulfur cluster + 2 5'-Deoxyadenosine + 2 Fe2+ + Lipoate (protein bound) + 2 L-Methionine + NADH  (cytosol)
   Genes: WP_062139896.1

48. Biotin synthase (BTS5)
   [2Fe-2S] iron-sulfur cluster + S-Adenosyl-L-methionine + Dethiobiotin -> [2Fe-1S] desulfurated iron-sulfur cluster + Biotin + 5'-Deoxyadenosine + H+ + L-Methionine  (cytosol)

49. ISC [2Fe-2S] regeneration (I2FE2SR)
   [2Fe-1S] desulfurated iron-sulfur cluster + IscS with bound sulfur + IscU scaffold protein -> 4 H+ + IscS sulfur acceptor protein + IscU with bound [2Fe-2S] cluster  (cytosol)
   Genes: WP_062141509.1 and WP_062141511.1

50. ISC Cysteine desulfuration (ICYSDS)
   L-Cysteine + IscS sulfur acceptor protein -> L-Alanine + IscS with bound sulfur  (cytosol)
   Genes: WP_062139918.1 or WP_062141511.1

51. Alanine transaminase (ALATA_L2)
   L-Alanine + Pyridoxal 5'-phosphate -> Pyridoxamine 5'-phosphate + Pyruvate  (cytosol)
   Genes: WP_062141185.1

52. Hypothetical enyme (HYPOE), EC 3.1.3.74
   H2O + Pyridoxamine 5'-phosphate -> Phosphate + Pyridoxamine  (cytosol)
   Genes: WP_062141320.1

53. Pyridoxamine kinase (PYDAMK), EC 2.7.1.35
   ATP + Pyridoxamine -> ADP + H+ + Pyridoxamine 5'-phosphate  (cytosol)

54. Pyridoxamine 5'-phosphate oxidase (PYAM5PO), EC 1.4.3.5
   H2O + O2 + Pyridoxamine 5'-phosphate -> Hydrogen peroxide + Ammonium + Pyridoxal 5'-phosphate  (cytosol)

55. D-alanine transaminase (ALATA_D2)
   D-Alanine + Pyridoxal 5'-phosphate -> Pyridoxamine 5'-phosphate + Pyruvate  (cytosol)
   Genes: WP_062141185.1

56. ISC [2Fe-2S] Synthesis II (I2FE2SS2)
   FADH2 + 2 Fe2+ + 2 IscS with bound sulfur + IscU with bound [2Fe-2S] cluster -> FAD + 6 H+ + 2 IscS sulfur acceptor protein + IscU with two bound [2Fe-2S] clusters  (cytosol)

57. ISC [4Fe-4S] Reduction (I4FE4SR)
   FADH2 + 2 H+ + IscU with two bound [2Fe-2S] clusters -> FAD + IscU with bound [4Fe-4S] cluster  (cytosol)
   Genes: WP_062141509.1

58. ISC [4Fe-4S] Transfer (I4FE4ST)
   4 H+ + IscU with bound [4Fe-4S] cluster -> [4Fe-4S] iron-sulfur cluster + IscU scaffold protein  (cytosol)
   Genes: WP_062141509.1 and WP_062141514.1

59. ISC [2Fe-2S] Transfer (I2FE2ST)
   4 H+ + IscU with bound [2Fe-2S] cluster -> [2Fe-2S] iron-sulfur cluster + IscU scaffold protein  (cytosol)
   Genes: WP_062141509.1 and WP_062141514.1

60. 5'-deoxyadenosine nuclosidase (5DOAN)
   5'-Deoxyadenosine + H2O -> 5'-deoxyribose + Adenine  (cytosol)

61. Ferrochelatase (FCLT), EC 4.99.1.1
   Fe2+ + Protoporphyrin -> 2 H+ + Protoheme  (cytosol)
   Genes: WP_062140012.1

62. NAD diphosphatase (NADDP), EC 3.6.1.9
   H2O + NAD+ -> AMP + 2 H+ + NMN  (cytosol)
   Genes: WP_062139625.1

63. Nicotinamide-nucleotide adenylyltransferase (NMNAT), EC 2.7.7.18
   ATP + H+ + NMN -> NAD+ + Diphosphate  (cytosol)

64. NAD kinase (NADK), EC 2.7.1.23
   ATP + NAD+ -> ADP + H+ + NADP+  (cytosol)
   Genes: WP_062140268.1

65. Pantothenate kinase (PNTK), EC 2.7.1.33
   ATP + (R)-Pantothenate -> D-4'-Phosphopantothenate + ADP + H+  (cytosol)
   Genes: WP_062140590.1

66. Phosphopantothenoylcysteine decarboxylase (PPCDC), EC 4.1.1.36
   N-((R)-4-Phosphopantothenoyl)-L-cysteine + H+ -> CO2 + Pantetheine 4'-phosphate  (cytosol)

67. Pantetheine-phosphate adenylyltransferase (PTPATi), EC 2.7.7.3
   ATP + H+ + Pantetheine 4'-phosphate -> Dephospho-CoA + Diphosphate  (cytosol)
   Genes: WP_062140492.1

68. Dephospho-CoA kinase (DPCOAK), EC 2.7.1.24
   ATP + Dephospho-CoA -> ADP + CoA + H+  (cytosol)
   Genes: WP_062140086.1 or WP_075262401.1

69. Pyridoxal kinase (PYDXK), EC 2.7.1.35
   ATP + Pyridoxal -> ADP + H+ + Pyridoxal 5'-phosphate  (cytosol)

70. Riboflavin kinase (RBFK), EC 2.7.1.26
   ATP + Riboflavin -> ADP + FMN + H+  (cytosol)

71. FMN adenylyltransferase (FMNAT), EC 2.7.7.2
   ATP + FMN + H+ -> FAD + Diphosphate  (cytosol)

72. Oxygen Independent coproporphyrinogen-III oxidase (CPPPGO2), EC 1.3.99.22
   2 S-Adenosyl-L-methionine + Coproporphyrinogen III -> 2 CO2 + 2 5'-Deoxyadenosine + 2 L-Methionine + Protoporphyrinogen IX  (cytosol)
   Genes: WP_062141463.1

73. Protoporphyrinogen oxidase (aerobic) (PPPGO), EC 1.3.3.4
   1.5 O2 + Protoporphyrinogen IX -> 3 H2O + Protoporphyrin  (cytosol)
   Genes: WP_062139383.1 or WP_075262373.1

74. Glutamate-1-semialdehyde aminotransferase (G1SAT), EC 5.4.3.8
   L-Glutamate 1-semialdehyde <-> 5-Amino-4-oxopentanoate  (cytosol)

75. Porphobilinogen synthase (PPBNGS), EC 4.2.1.24
   2 5-Amino-4-oxopentanoate -> H+ + 2 H2O + Porphobilinogen  (cytosol)
   Genes: WP_062140371.1

76. Hydroxymethylbilane synthase (HMBS), EC 4.3.1.8
   H2O + 4 Porphobilinogen -> Hydroxymethylbilane + 4 Ammonium  (cytosol)
   Genes: WP_062139451.1

77. Uroporphyrinogen-III synthase (UPP3S), EC 4.2.1.75
   Hydroxymethylbilane -> H2O + Uroporphyrinogen III  (cytosol)

78. Uroporphyrinogen decarboxylase (uroporphyrinogen III) (UPPDC1), EC 4.1.1.37
   4 H+ + Uroporphyrinogen III -> 4 CO2 + Coproporphyrinogen III  (cytosol)
   Genes: WP_062140010.1

79. Glutamyl-tRNA reductase (GLUTRR), EC 1.2.1.70
   L-Glutamyl-tRNA(Glu) + H+ + NADPH -> L-Glutamate 1-semialdehyde + NADP+ + TRNA (Glu)  (cytosol)

80. Glutamyl-tRNA synthetase (GLUTRS), EC 6.1.1.24
   ATP + L-Glutamate + TRNA (Glu) -> AMP + L-Glutamyl-tRNA(Glu) + Diphosphate  (cytosol)
   Genes: WP_062140483.1 or WP_062140864.1

Genes: WP_062140707.1, WP_062139020.1, WP_062141185.1, WP_062141463.1, WP_075262338.1, WP_062139198.1, WP_062139255.1, WP_062140099.1, WP_062139196.1, WP_062140794.1, WP_062140753.1, WP_062141229.1, WP_062140735.1, WP_062140940.1, WP_062140047.1, WP_062140086.1, WP_075262401.1, WP_062141549.1, WP_062140012.1, WP_062139393.1, WP_075262396.1, WP_062140483.1, WP_062140864.1, WP_062139664.1, WP_062140316.1, WP_062139630.1, WP_062141281.1, WP_062139451.1, WP_062140602.1, WP_062141320.1, WP_062141509.1, WP_062141511.1, WP_062141514.1, WP_062139918.1, WP_062139011.1, WP_082168497.1, WP_062139896.1, WP_062139625.1, WP_062140268.1, WP_062140590.1, WP_062140371.1, WP_062139383.1, WP_075262373.1, WP_062140492.1, WP_062140604.1, WP_062141260.1, WP_062140010.1